Organism: Clostridioides difficile 630. Proteins placed by automatic annotation (unreviewed entries).

Member: thymidylate synthase (FAD) (EC 2.1.1.148). Genes: thyX (CD630_00540, Q18CE1)
  dUMP + (6R)-5,10-methylene-5,6,7,8-tetrahydrofolate + NADPH + H(+) = dTMP + (6S)-5,6,7,8-tetrahydrofolate + NADP(+) [RHEA:29043]

Pathway: dTTP biosynthesis (pyrimidine metabolism) in Clostridioides difficile 630.
